FoF1-type ATP synthase in Candidatus Nanopelagicus limnes

Genome GCF_002287885.2 (Actinomycetota); 8 of 12 orthologous groups present.

- AtpA, FoF1-type ATP synthase, alpha subunit (COG0056; EC 7.1.2.2): B1s21122_RS01400 (WP_095680993.1, 545 aa)
- AtpD, FoF1-type ATP synthase, beta subunit (COG0055; EC 7.1.2.2): B1s21122_RS01410 (WP_095680991.1, 473 aa)
- AtpG, FoF1-type ATP synthase, gamma subunit (COG0224; EC 7.1.2.2): B1s21122_RS01405 (WP_095680992.1, 302 aa)
- AtpH, FoF1-type ATP synthase, delta subunit (COG0712; EC 7.1.2.2): B1s21122_RS01395 (WP_095680994.1, 275 aa)
- AtpC, FoF1-type ATP synthase, epsilon subunit (COG0355; EC 7.1.2.2): B1s21122_RS01415 (WP_095680990.1, 85 aa)
- AtpB, FoF1-type ATP synthase, membrane subunit a (COG0356; EC 7.1.2.2): B1s21122_RS01380 (WP_095680996.1, 259 aa)
- AtpF, FoF1-type ATP synthase, membrane subunit b or b' (COG0711; EC 7.1.2.2): B1s21122_RS01390 (WP_095680995.1, 179 aa)
- AtpE, FoF1-type ATP synthase, membrane subunit c/Archaeal/vacuolar-type H+-ATPase, subunit K (COG0636; EC 7.1.2.2): B1s21122_RS01385 (WP_009611709.1, 67 aa)
Not found in this genome: AtpI (COG3312), AtpZ (COG5336), Atp1 (COG5756), AtpR (COG5757)
